MapMan bin: RNA processing > pre-mRNA splicing > U12-type-intron-specific minor spliceosome
Species: Dioscorea dumetorum
Database: MapMan bin assignment (PLAZA 5.0)
Identifier: 16.2.4
Parent bin: RNA processing > pre-mRNA splicing
Child terms with annotated genes: RNA processing > pre-mRNA splicing > U12-type-intron-specific minor spliceosome > U11 small nuclear ribonucleoprotein particle (snRNP) (4); RNA processing > pre-mRNA splicing > U12-type-intron-specific minor spliceosome > U11/U12 small nuclear ribonucleoprotein particle (snRNP) (6); RNA processing > pre-mRNA splicing > U12-type-intron-specific minor spliceosome > splicing factor (RGH3) (1); RNA processing > pre-mRNA splicing > U12-type-intron-specific minor spliceosome > splicing factor (RBM48) (2)

RNA processing > pre-mRNA splicing > U12-type-intron-specific minor spliceosome > U11 small nuclear ribonucleoprotein particle (snRNP) (4):
- DDU739G0025
- DDU739G0189
- DDU502G0012
- DDU556G0064

RNA processing > pre-mRNA splicing > U12-type-intron-specific minor spliceosome > U11/U12 small nuclear ribonucleoprotein particle (snRNP) (6):
DDU202G0005 DDU526G0109 DDU200G0010 DDU689G0389 DDU059G0377 DDU273G0061

RNA processing > pre-mRNA splicing > U12-type-intron-specific minor spliceosome > splicing factor (RGH3) (1):
DDU445G0091

RNA processing > pre-mRNA splicing > U12-type-intron-specific minor spliceosome > splicing factor (RBM48) (2):
- DDU506G0137
- DDU571G0002
